L-methionine biosynthesis via de novo pathway in Senegalia massiliensis

Class: Amino-acid biosynthesis. Proteins placed by automatic annotation (unreviewed entries).

Sub-pathway: L-homoserine from L-aspartate
Step 1 of 3: aspartate kinase (EC 2.7.2.4). Genes: D3Z33_08265 (A0A845QXW7)
  L-aspartate + ATP = 4-phospho-L-aspartate + ADP [RHEA:23776]
Step 2 of 3: aspartate-semialdehyde dehydrogenase (EC 1.2.1.11). Genes: asd (D3Z33_08270, A0A845QWG2)
  L-aspartate 4-semialdehyde + phosphate + NADP(+) = 4-phospho-L-aspartate + NADPH + H(+) [RHEA:24284]
